Organism: Amborella trichopoda
Source: MapMan bin assignment (PLAZA 5.0)

Genes assigned to this bin (4):
ATR0215G021, ATR0620G032, ATR0743G095, ATR0827G177

MapMan bin: Cell wall organisation > cutin and suberin > cuticular lipid formation > alkane-forming pathway > CER1-CER3 alkane-forming complex > electron supply module > electron shuttle hemoprotein (Cyt-b5)
Identifier: 21.9.1.7.1.3.2
Parent bin: Cell wall organisation > cutin and suberin > cuticular lipid formation > alkane-forming pathway > CER1-CER3 alkane-forming complex > electron supply module
